Atrazine degradation - Verrucosispora sp. NA02020
KEGG pathway ver00791
Organism: Verrucosispora sp. NA02020 (Prokaryotes > Bacteria > Actinomycetota > Micromonospora)
The steps and any description are KEGG's general ones. This genome's genes are matched to them by orthology.
Class: Metabolism > Xenobiotics biodegradation and metabolism

Reactions:
- Urea => CO2. Urea + H2O <=> CO2 + 2 Ammonia (R00131, EC 3.5.1.5). Catalysed by urease subunit alpha: HUT12_19365; urease subunit beta: HUT12_19370; urease subunit gamma: HUT12_19375.
- Urea-1-carboxylate => CO2. Urea-1-carboxylate + H2O <=> 2 CO2 + 2 Ammonia (R00005, EC 3.5.1.54). Catalysed by allophanate hydrolase: atzF (HUT12_08905).
- Urea => HCO3-. Urea + 2 H2O <=> HCO3- + 2 Ammonia (R13420, EC 3.5.1.5). Catalysed by urease subunit alpha: HUT12_19365; urease subunit beta: HUT12_19370; urease subunit gamma: HUT12_19375.
- Biuret => Urea-1-carboxylate. Biuret + H2O <=> Urea-1-carboxylate + Ammonia (R05563, EC 3.5.1.84). Catalysed by biuret amidohydrolase: HUT12_08910.
- Triuret + H2O <=> 1-Carboxybiuret + Ammonia (R13636, EC 3.5.2.-). Catalysed by triuret hydrolase: HUT12_08915.
